Dimethylallyl diphosphate biosynthesis in Hyphomonas polymorpha PS728

Class: Isoprenoid biosynthesis. Proteins placed by automatic annotation (unreviewed entries).

Sub-pathway: dimethylallyl diphosphate from (2E)-4-hydroxy-3-methylbutenyl diphosphate
Step 1 of 1: 4-hydroxy-3-methylbut-2-enyl diphosphate reductase (EC 1.17.7.4). Genes: ispH (HPO_10302, A0A062V803)
  dimethylallyl diphosphate + 2 oxidized [2Fe-2S]-[ferredoxin] + H2O = (2E)-4-hydroxy-3-methylbut-2-enyl diphosphate + 2 reduced [2Fe-2S]-[ferredoxin] + 2 H(+) [RHEA:24825]
  isopentenyl diphosphate + 2 oxidized [2Fe-2S]-[ferredoxin] + H2O = (2E)-4-hydroxy-3-methylbut-2-enyl diphosphate + 2 reduced [2Fe-2S]-[ferredoxin] + 2 H(+) [RHEA:24488]
